Organism: Vaccinium macrocarpon
Source: MapMan bin assignment (PLAZA 5.0)

Photophosphorylation (182):
vmacro22397, vmacro13080, vmacro17338, vmacro00956, vmacro18086, vmacro08742, vmacro22393, vmacro08597, vmacro02850, vmacro22409, vmacro00650, vmacro04877, vmacro05904, vmacro10530, vmacro00679, vmacro16983, vmacro00069, vmacro09452, vmacro18568, vmacro18286, vmacro01271, vmacro16302, vmacro20432, vmacro12795, vmacro12532,
vmacro22419, vmacro05317, vmacro22723, vmacro12914, vmacro04777, vmacro08398, vmacro01574, vmacro16542, vmacro14690, vmacro14123, vmacro00888, vmacro05069, vmacro22407, vmacro06590, vmacro20256, vmacro20574, vmacro06720, vmacro19506, vmacro09559, vmacro18411, vmacro16628, vmacro10662, vmacro22408, vmacro05678, vmacro14338,
vmacro20667, vmacro04005, vmacro18148, vmacro08545, vmacro11652, vmacro03415, vmacro06722, vmacro01585, vmacro06721, vmacro20858, vmacro17532, vmacro11898, vmacro08105, vmacro12569, vmacro19520, vmacro03483, vmacro22403, vmacro22787, vmacro20079, vmacro18106, vmacro05615, vmacro14867, vmacro17045, vmacro19756, vmacro11025,
vmacro13204, vmacro16105, vmacro09892, vmacro14015, vmacro22748, vmacro18378, vmacro09536, vmacro06397, vmacro18239, vmacro10664, vmacro16969, vmacro20178, vmacro15472, vmacro14656, vmacro12802, vmacro21524, vmacro17117, vmacro00909, vmacro03525, vmacro09788, vmacro22415, vmacro12852, vmacro15373, vmacro05340, vmacro02924,
vmacro15372, vmacro04262, vmacro09750, vmacro10314, vmacro02203, vmacro09572, vmacro06719, vmacro20392, vmacro19441, vmacro14300, vmacro18886, vmacro19972, vmacro20380, vmacro16148, vmacro19064, vmacro21048, vmacro17878, vmacro03656, vmacro12376, vmacro12401, vmacro15841, vmacro22138, vmacro15370, vmacro03514, vmacro12636,
vmacro08977, vmacro03523, vmacro15374, vmacro22268, vmacro18873, vmacro12257, vmacro21742, vmacro12570, vmacro23200, vmacro11849, vmacro22410, vmacro18888, vmacro04249, vmacro10452, vmacro13619, vmacro14351, vmacro20585, vmacro17444, vmacro09562, vmacro05068, vmacro12995, vmacro05905, vmacro22404, vmacro02320, vmacro22412,
vmacro19434, vmacro17312, vmacro20502, vmacro19566, vmacro09399, vmacro21827, vmacro14164, vmacro14793, vmacro01817, vmacro02722, vmacro11742, vmacro15371, vmacro18721, vmacro18630, vmacro18108, vmacro02148, vmacro11020, vmacro18241, vmacro12938, vmacro20666, vmacro03966, vmacro18382, vmacro01488, vmacro22422, vmacro05902,
vmacro21890, vmacro17616, vmacro20737, vmacro17341, vmacro06622, vmacro22405, vmacro14414

Calvin cycle (34):
vmacro01005, vmacro01386, vmacro01420, vmacro02051, vmacro03525, vmacro04418, vmacro05559, vmacro06009, vmacro06777, vmacro06861, vmacro07197, vmacro08105, vmacro08612, vmacro09828, vmacro10065, vmacro10452, vmacro12718, vmacro13414, vmacro14358, vmacro14414, vmacro15801, vmacro16348, vmacro16697, vmacro16983, vmacro17102,
vmacro17393, vmacro18971, vmacro20002, vmacro20557, vmacro21078, vmacro21781, vmacro22044, vmacro22413, vmacro23102

Photorespiration (30):
vmacro00142, vmacro00159, vmacro00236, vmacro00345, vmacro01750, vmacro03334, vmacro03343, vmacro03524, vmacro03682, vmacro04009, vmacro04623, vmacro05389, vmacro07980, vmacro09444, vmacro11425, vmacro13363, vmacro14158, vmacro14247, vmacro15163, vmacro15567, vmacro15725, vmacro16208, vmacro16939, vmacro16968, vmacro17343,
vmacro18039, vmacro18890, vmacro18893, vmacro19882, vmacro22539

CAM/C4 (9):
vmacro05239, vmacro11491, vmacro11933, vmacro13465, vmacro20001, vmacro10512, vmacro23402, vmacro09496, vmacro15442

Carbon dioxide-bicarbonate interconversion (9):
vmacro00657 vmacro01179 vmacro07411 vmacro08788 vmacro14418 vmacro14419 vmacro19381 vmacro19955 vmacro21965

MapMan bin: Photosynthesis
Identifier: 1
Child terms with annotated genes: Photosynthesis > photophosphorylation (182); Photosynthesis > calvin cycle (34); Photosynthesis > photorespiration (30); Photosynthesis > CAM/C4 photosynthesis (9); Photosynthesis > carbon dioxide-bicarbonate interconversion (9)
